# Phytohormone action > brassinosteroid

Organism: Amborella trichopoda
Source: MapMan bin assignment (PLAZA 5.0)

Phytohormone action > brassinosteroid > biosynthesis (7):
- ATR0749G045
- ATR0618G398
- ATR0827G030
- ATR0827G080
- ATR0665G308
- ATR0618G040
- ATR0733G203

Phytohormone action > brassinosteroid > perception and signal transduction (19):
- ATR0083G048
- ATR0100G018
- ATR1120G023
- ATR0776G102
- ATR0733G259
- ATR0697G238
- ATR0598G131
- ATR0564G182
- ATR0776G047
- ATR0618G157
- ATR0697G002
- ATR0602G041
- ATR0210G030
- ATR0127G024
- ATR0049G052
- ATR0684G145
- ATR0626G102
- ATR0661G318
- ATR0680G210

Phytohormone action > brassinosteroid > conjugation and degradation (2):
- ATR0815G045
- ATR1153G025

Identifier: 11.3
Parent bin: Phytohormone action
Child terms with annotated genes: Phytohormone action > brassinosteroid > biosynthesis (7); Phytohormone action > brassinosteroid > perception and signal transduction (19); Phytohormone action > brassinosteroid > conjugation and degradation (2)
